Tetrahydrofolate biosynthesis in Botryotinia convoluta

Class: Cofactor biosynthesis. Proteins placed by automatic annotation (unreviewed entries).

Sub-pathway: 4-aminobenzoate from chorismate
Step 1 of 2: aminodeoxychorismate synthase (EC 2.6.1.85). Genes: BCON_0131g00130 (A0A4Z1HVH0)
  chorismate + L-glutamine = 4-amino-4-deoxychorismate + L-glutamate [RHEA:11672]

Sub-pathway: 7,8-dihydrofolate from 2-amino-4-hydroxy-6-hydroxymethyl-7,8-dihydropteridine diphosphate and 4-aminobenzoate
Step 1 of 2: dihydropteroate synthase (EC 2.5.1.15); 2-amino-4-hydroxy-6-hydroxymethyldihydropteridine diphosphokinase (EC 2.7.6.3); dihydroneopterin aldolase (EC 4.1.2.25). Genes: BCON_0288g00090 (A0A4Z1HDC7)
  (7,8-dihydropterin-6-yl)methyl diphosphate + 4-aminobenzoate = 7,8-dihydropteroate + diphosphate [RHEA:19949]
  6-hydroxymethyl-7,8-dihydropterin + ATP = (7,8-dihydropterin-6-yl)methyl diphosphate + AMP + H(+) [RHEA:11412]
  7,8-dihydroneopterin = 6-hydroxymethyl-7,8-dihydropterin + glycolaldehyde [RHEA:10540]
